Organism: Saccharopolyspora gloriosae. Proteins placed by automatic annotation (unreviewed entries).

Other members. Genes: lspA (BJ969_004273, A0A840NME4)

Pathway: lipoprotein biosynthesis (signal peptide cleavage) (protein modification) in Saccharopolyspora gloriosae.
